TTLL4: predicted functional interactions
Reactome functional interaction network. Organism: Homo sapiens.

- TTLL4 has a predicted functional interaction (classifier score) with TTLL10 (0.89), TTLL11 (0.89), TTLL7 (0.89), TTLL9 (0.89).